# External stimuli response > light > UV-A/blue light > cryptochrome-mediated photoperception > cryptochrome photoreceptor *(CRY)

Organism: Solanum tuberosum
Source: MapMan bin assignment (Mercator4 v7, UniTato)

Genes assigned to this bin (3):
- Soltu.DM.04G029750
- Soltu.DM.09G026700
- Soltu.DM.12G007030

Identifier: 26.1.2.1.1
Parent bin: External stimuli response > light > UV-A/blue light > cryptochrome-mediated photoperception
